Organism: Sus scrofa

Receptors in cell-cell communication lists:
1. ITGA2: listed by ConnectomeDB2025; inferred from the human pair; PMID 11359774
2. LRP1: listed by ConnectomeDB2025; inferred from the human pair; PMID 32694578, 32702237

Ligand: MMP1
Protein name: Interstitial collagenase